Methylglyoxal Metabolism in Alcanivorax hongdengensis A 11 3
Subsystem of EMBL GEMs Alcanivorax hongdengensis A 11 3, a genome-scale metabolic model of Alcanivorax hongdengensis A 11 3. It holds 5 reactions and 8 genes.
The model file names no subsystems; reactions are grouped by the subsystem or pathway that their identifiers have in BiGG, VMH, KEGG or MetaCyc, so a group may be only a fragment of its pathway.

1. Methylglyoxal synthase (MGSA), EC 4.2.3.3
   Dihydroxyacetone phosphate -> Methylglyoxal + Phosphate  (cytosol)
   Genes: WP_008929148.1 (can also be spontaneous)

2. Aldose reductase (methylglyoxal) (ALR2), EC 1.1.1.-
   H+ + Methylglyoxal + Nicotinamide adenine dinucleotide phosphate - reduced -> Acetol + Nicotinamide adenine dinucleotide phosphate  (cytosol)
   Genes: WP_008929140.1 or WP_008929850.1

3. L-Lactaldehyde:NADP+ 1-oxidoreductase (LALDO3), EC 1.2.1.49
   H+ + Methylglyoxal + Nicotinamide adenine dinucleotide phosphate - reduced -> L-Lactaldehyde + Nicotinamide adenine dinucleotide phosphate  (cytosol)
   Genes: WP_008930189.1

4. Lactoylglutathione lyase (LGTHL), EC 4.4.1.5
   Reduced glutathione + Methylglyoxal -> (R)-S-Lactoylglutathione  (cytosol)
   Genes: WP_008929307.1 or WP_008930177.1

5. Hydroxyacylglutathione hydrolase (GLYOX), EC 3.1.2.6
   H2O + (R)-S-Lactoylglutathione -> Reduced glutathione + H+ + D-Lactate  (cytosol)
   Genes: WP_008927745.1 or WP_008928522.1